RNA processing > ribonuclease activities > RNA-dependent RNase P complex > component RPP21
Acer truncatum, MapMan bin assignment (PLAZA 5.0)

Identifier: 16.6.3.7
Parent bin: RNA processing > ribonuclease activities > RNA-dependent RNase P complex

Genes assigned to this bin (1):
- Atru.chr9.2192
